A KEGG organism pathway
Organism: Corynebacterium occultum (Prokaryotes > Bacteria > Actinomycetota > Corynebacterium)
The steps and any description are KEGG's general ones. This genome's genes are matched to them by orthology.

Interactions and regulation (reference wiring, genes placed by orthology)
- Key: -> activation, -| inhibition, => induced expression, =| repressed expression, --- binding, -+- dissociation, ..> indirect effect, -/- lost interaction, ... state change.
- beta-Lactam antibiotics -| pbpB2
- beta-Lactam antibiotics -> oppA group (oppA, dppB, oppC, gsiA1) (indirect effect)
- oppA group -> ybbD (indirect effect)

Genes
- ybbD (COCCU_12960): putative lipoprotein YbbD precursor [K01207; EC 3.2.1.52]
- oppA (COCCU_05165): Oligopeptide-binding protein OppA precursor [K15580]
- dppB (COCCU_05170): Dipeptide transport system permease protein DppB [K15581]
- oppC (COCCU_05175): Oligopeptide transport system permease protein OppC [K15582]
- gsiA1 (COCCU_05180): Glutathione import ATP-binding protein GsiA [K10823, K15583]
- pbpB2 (COCCU_09440): Penicillin-binding protein PbpB [K03587; EC 3.4.16.4]

Name of this pathway: beta-Lactam resistance - Corynebacterium occultum
KEGG pathway cok01501
Class: Human Diseases > Drug resistance: antimicrobial
